Organism: Allobosea lathyri. Proteins placed by automatic annotation (unreviewed entries).

Sub-pathway: CO(2) and NH(3) from urea (urease route)
Step 1 of 1: urease (EC 3.5.1.5). Genes: ureC (SAMN04488115_10910, A0A1H6C4T5), ureB (SAMN04488115_1099, A0A1H6C4T7)
  urea + 2 H2O + H(+) = hydrogencarbonate + 2 NH4(+) [RHEA:20557]

Pathway: urea degradation (nitrogen metabolism) in Allobosea lathyri.
